Pectin degradation in Caballeronia insecticola

Class: Glycan metabolism. Proteins placed by automatic annotation (unreviewed entries).

Other members. Genes: BRPE64_BCDS01870 (R4WJZ5)
